Organism: Paulinella micropora. Proteins placed by automatic annotation (unreviewed entries).

Member: ferredoxin:protochlorophyllide reductase (ATP-dependent) (EC 1.3.7.7). Genes: chlN (PMYN1_Chma832, A0A1L5YD76), chlB (PMYN1_Chma831, A0A1L5YD85)
  chlorophyllide a + oxidized 2[4Fe-4S]-[ferredoxin] + 2 ADP + 2 phosphate = protochlorophyllide a + reduced 2[4Fe-4S]-[ferredoxin] + 2 ATP + 2 H2O [RHEA:28202]

Pathway: chlorophyll biosynthesis (light-independent) (porphyrin-containing compound metabolism) in Paulinella micropora.
